Thhalv10007538m.g targets
Eutrema salsugineum, PlantRegMap

Method: promoter scan with the factor's binding motif, no further support

Genes with the motif in their promoter (1213):
Thhalv10000005m.g, Thhalv10000029m.g, Thhalv10000040m.g, Thhalv10000079m.g, Thhalv10000098m.g, Thhalv10000134m.g, Thhalv10000143m.g, Thhalv10000167m.g, Thhalv10000176m.g, Thhalv10000203m.g, Thhalv10000231m.g, Thhalv10000245m.g, Thhalv10000249m.g, Thhalv10000297m.g, Thhalv10000322m.g, Thhalv10000330m.g, Thhalv10000358m.g, Thhalv10000364m.g, Thhalv10000382m.g, Thhalv10000432m.g, Thhalv10000457m.g, Thhalv10000567m.g, Thhalv10000575m.g, Thhalv10000603m.g, Thhalv10000769m.g,
Thhalv10000783m.g, Thhalv10000857m.g, Thhalv10000892m.g, Thhalv10000912m.g, Thhalv10000960m.g, Thhalv10000974m.g, Thhalv10000997m.g, Thhalv10001000m.g, Thhalv10001002m.g, Thhalv10001016m.g, Thhalv10001019m.g, Thhalv10001033m.g, Thhalv10001039m.g, Thhalv10001053m.g, Thhalv10001066m.g, Thhalv10001126m.g, Thhalv10001128m.g, Thhalv10001183m.g, Thhalv10001204m.g, Thhalv10001299m.g, Thhalv10001310m.g, Thhalv10001340m.g, Thhalv10001359m.g, Thhalv10001365m.g, Thhalv10001408m.g,
Thhalv10001416m.g, Thhalv10001419m.g, Thhalv10001421m.g, Thhalv10001422m.g, Thhalv10001451m.g, Thhalv10001481m.g, Thhalv10001489m.g, Thhalv10001516m.g, Thhalv10001520m.g, Thhalv10001574m.g, Thhalv10001598m.g, Thhalv10001613m.g, Thhalv10001625m.g, Thhalv10001709m.g, Thhalv10001734m.g, Thhalv10001758m.g, Thhalv10001776m.g, Thhalv10001780m.g, Thhalv10001803m.g, Thhalv10001813m.g, Thhalv10001870m.g, Thhalv10001900m.g, Thhalv10001939m.g, Thhalv10001940m.g, Thhalv10001944m.g,
Thhalv10001975m.g, Thhalv10002004m.g, Thhalv10002040m.g, Thhalv10002051m.g, Thhalv10002082m.g, Thhalv10002154m.g, Thhalv10002156m.g, Thhalv10002258m.g, Thhalv10002320m.g, Thhalv10002377m.g, Thhalv10002385m.g, Thhalv10002396m.g, Thhalv10002424m.g, Thhalv10002425m.g, Thhalv10002439m.g, Thhalv10002463m.g, Thhalv10002503m.g, Thhalv10002526m.g, Thhalv10002583m.g, Thhalv10002586m.g, Thhalv10002622m.g, Thhalv10002634m.g, Thhalv10002673m.g, Thhalv10002746m.g, Thhalv10002761m.g,
Thhalv10002775m.g, Thhalv10002789m.g, Thhalv10002837m.g, Thhalv10002841m.g, Thhalv10002896m.g, Thhalv10002914m.g, Thhalv10002919m.g, Thhalv10002956m.g, Thhalv10002964m.g, Thhalv10002995m.g, Thhalv10002996m.g, Thhalv10003003m.g, Thhalv10003027m.g, Thhalv10003036m.g, Thhalv10003065m.g, Thhalv10003086m.g, Thhalv10003108m.g, Thhalv10003120m.g, Thhalv10003123m.g, Thhalv10003170m.g, Thhalv10003175m.g, Thhalv10003189m.g, Thhalv10003213m.g, Thhalv10003237m.g, Thhalv10003249m.g,
Thhalv10003290m.g, Thhalv10003317m.g, Thhalv10003325m.g, Thhalv10003395m.g, Thhalv10003418m.g, Thhalv10003465m.g, Thhalv10003517m.g, Thhalv10003540m.g, Thhalv10003544m.g, Thhalv10003560m.g, Thhalv10003587m.g, Thhalv10003619m.g, Thhalv10003653m.g, Thhalv10003670m.g, Thhalv10003691m.g, Thhalv10003696m.g, Thhalv10003718m.g, Thhalv10003728m.g, Thhalv10003732m.g, Thhalv10003764m.g, Thhalv10003799m.g, Thhalv10003819m.g, Thhalv10003823m.g, Thhalv10003882m.g, Thhalv10003902m.g,
Thhalv10003926m.g, Thhalv10003936m.g, Thhalv10003947m.g, Thhalv10003954m.g, Thhalv10003968m.g, Thhalv10003989m.g, Thhalv10003991m.g, Thhalv10003995m.g, Thhalv10003998m.g, Thhalv10004041m.g, Thhalv10004060m.g, Thhalv10004066m.g, Thhalv10004073m.g, Thhalv10004076m.g, Thhalv10004133m.g, Thhalv10004152m.g, Thhalv10004249m.g, Thhalv10004270m.g, Thhalv10004305m.g, Thhalv10004346m.g, Thhalv10004409m.g, Thhalv10004421m.g, Thhalv10004425m.g, Thhalv10004449m.g, Thhalv10004452m.g,
Thhalv10004509m.g, Thhalv10004511m.g, Thhalv10004547m.g, Thhalv10004554m.g, Thhalv10004602m.g, Thhalv10004616m.g, Thhalv10004628m.g, Thhalv10004660m.g, Thhalv10004661m.g, Thhalv10004730m.g, Thhalv10004737m.g, Thhalv10004744m.g, Thhalv10004779m.g, Thhalv10004786m.g, Thhalv10004791m.g, Thhalv10004846m.g, Thhalv10004868m.g, Thhalv10004874m.g, Thhalv10004916m.g, Thhalv10004968m.g, Thhalv10004970m.g, Thhalv10004971m.g, Thhalv10004984m.g, Thhalv10005029m.g, Thhalv10005101m.g,
Thhalv10005109m.g, Thhalv10005118m.g, Thhalv10005129m.g, Thhalv10005136m.g, Thhalv10005164m.g, Thhalv10005183m.g, Thhalv10005225m.g, Thhalv10005228m.g, Thhalv10005241m.g, Thhalv10005266m.g, Thhalv10005277m.g, Thhalv10005287m.g, Thhalv10005297m.g, Thhalv10005353m.g, Thhalv10005363m.g, Thhalv10005426m.g, Thhalv10005498m.g, Thhalv10005504m.g, Thhalv10005509m.g, Thhalv10005531m.g, Thhalv10005565m.g, Thhalv10005636m.g, Thhalv10005650m.g, Thhalv10005667m.g, Thhalv10005677m.g,
Thhalv10005689m.g, Thhalv10005704m.g, Thhalv10005763m.g, Thhalv10005795m.g, Thhalv10005798m.g, Thhalv10005803m.g, Thhalv10005806m.g, Thhalv10005831m.g, Thhalv10005846m.g, Thhalv10005888m.g, Thhalv10005910m.g, Thhalv10005957m.g, Thhalv10005997m.g, Thhalv10006014m.g, Thhalv10006026m.g, Thhalv10006039m.g, Thhalv10006070m.g, Thhalv10006118m.g, Thhalv10006140m.g, Thhalv10006159m.g, Thhalv10006162m.g, Thhalv10006192m.g, Thhalv10006200m.g, Thhalv10006214m.g, Thhalv10006245m.g,
Thhalv10006246m.g, Thhalv10006247m.g, Thhalv10006310m.g, Thhalv10006347m.g, Thhalv10006395m.g, Thhalv10006399m.g, Thhalv10006416m.g, Thhalv10006422m.g, Thhalv10006431m.g, Thhalv10006461m.g, Thhalv10006470m.g, Thhalv10006481m.g, Thhalv10006497m.g, Thhalv10006503m.g, Thhalv10006543m.g, Thhalv10006565m.g, Thhalv10006579m.g, Thhalv10006587m.g, Thhalv10006618m.g, Thhalv10006647m.g, Thhalv10006689m.g, Thhalv10006714m.g, Thhalv10006733m.g, Thhalv10006755m.g, Thhalv10006761m.g,
Thhalv10006765m.g, Thhalv10006766m.g, Thhalv10006774m.g, Thhalv10006810m.g, Thhalv10006827m.g, Thhalv10006837m.g, Thhalv10006850m.g, Thhalv10006862m.g, Thhalv10006881m.g, Thhalv10006911m.g, Thhalv10006945m.g, Thhalv10006963m.g, Thhalv10006989m.g, Thhalv10007014m.g, Thhalv10007017m.g, Thhalv10007069m.g, Thhalv10007116m.g, Thhalv10007124m.g, Thhalv10007148m.g, Thhalv10007179m.g, Thhalv10007198m.g, Thhalv10007228m.g, Thhalv10007230m.g, Thhalv10007233m.g, Thhalv10007257m.g,
Thhalv10007271m.g, Thhalv10007276m.g, Thhalv10007281m.g, Thhalv10007339m.g, Thhalv10007451m.g, Thhalv10007485m.g, Thhalv10007486m.g, Thhalv10007517m.g, Thhalv10007527m.g, Thhalv10007558m.g, Thhalv10007573m.g, Thhalv10007578m.g, Thhalv10007597m.g, Thhalv10007613m.g, Thhalv10007616m.g, Thhalv10007631m.g, Thhalv10007632m.g, Thhalv10007633m.g, Thhalv10007655m.g, Thhalv10007669m.g, Thhalv10007685m.g, Thhalv10007707m.g, Thhalv10007718m.g, Thhalv10007777m.g, Thhalv10007821m.g,
Thhalv10007822m.g, Thhalv10007824m.g, Thhalv10007825m.g, Thhalv10007844m.g, Thhalv10007848m.g, Thhalv10007886m.g, Thhalv10007920m.g, Thhalv10007938m.g, Thhalv10007945m.g, Thhalv10007950m.g, Thhalv10007970m.g, Thhalv10008005m.g, Thhalv10008022m.g, Thhalv10008043m.g, Thhalv10008044m.g, Thhalv10008062m.g, Thhalv10008122m.g, Thhalv10008153m.g, Thhalv10008182m.g, Thhalv10008209m.g, Thhalv10008214m.g, Thhalv10008216m.g, Thhalv10008217m.g, Thhalv10008312m.g, Thhalv10008358m.g,
Thhalv10008409m.g, Thhalv10008411m.g, Thhalv10008420m.g, Thhalv10008438m.g, Thhalv10008458m.g, Thhalv10008569m.g, Thhalv10008589m.g, Thhalv10008630m.g, Thhalv10008646m.g, Thhalv10008669m.g, Thhalv10008687m.g, Thhalv10008724m.g, Thhalv10008728m.g, Thhalv10008732m.g, Thhalv10008761m.g, Thhalv10008841m.g, Thhalv10008865m.g, Thhalv10008905m.g, Thhalv10008908m.g, Thhalv10008917m.g, Thhalv10008921m.g, Thhalv10008935m.g, Thhalv10008947m.g, Thhalv10008985m.g, Thhalv10008987m.g,
Thhalv10009002m.g, Thhalv10009022m.g, Thhalv10009036m.g, Thhalv10009060m.g, Thhalv10009074m.g, Thhalv10009082m.g, Thhalv10009093m.g, Thhalv10009167m.g, Thhalv10009170m.g, Thhalv10009185m.g, Thhalv10009215m.g, Thhalv10009245m.g, Thhalv10009311m.g, Thhalv10009328m.g, Thhalv10009342m.g, Thhalv10009396m.g, Thhalv10009418m.g, Thhalv10009419m.g, Thhalv10009477m.g, Thhalv10009510m.g, Thhalv10009551m.g, Thhalv10009608m.g, Thhalv10009668m.g, Thhalv10009765m.g, Thhalv10009769m.g,
Thhalv10009779m.g, Thhalv10009793m.g, Thhalv10009878m.g, Thhalv10009896m.g, Thhalv10009916m.g, Thhalv10009950m.g, Thhalv10009972m.g, Thhalv10010031m.g, Thhalv10010039m.g, Thhalv10010043m.g, Thhalv10010053m.g, Thhalv10010061m.g, Thhalv10010082m.g, Thhalv10010100m.g, Thhalv10010108m.g, Thhalv10010121m.g, Thhalv10010127m.g, Thhalv10010169m.g, Thhalv10010177m.g, Thhalv10010184m.g, Thhalv10010213m.g, Thhalv10010219m.g, Thhalv10010234m.g, Thhalv10010236m.g, Thhalv10010261m.g,
Thhalv10010262m.g, Thhalv10010290m.g, Thhalv10010357m.g, Thhalv10010381m.g, Thhalv10010388m.g, Thhalv10010403m.g, Thhalv10010430m.g, Thhalv10010445m.g, Thhalv10010470m.g, Thhalv10010480m.g, Thhalv10010496m.g, Thhalv10010503m.g, Thhalv10010517m.g, Thhalv10010587m.g, Thhalv10010613m.g, Thhalv10010626m.g, Thhalv10010632m.g, Thhalv10010652m.g, Thhalv10010653m.g, Thhalv10010658m.g, Thhalv10010665m.g, Thhalv10010711m.g, Thhalv10010766m.g, Thhalv10010774m.g, Thhalv10010781m.g,
Thhalv10010801m.g, Thhalv10010823m.g, Thhalv10010833m.g, Thhalv10010847m.g, Thhalv10010860m.g, Thhalv10010885m.g, Thhalv10010909m.g, Thhalv10011025m.g, Thhalv10011086m.g, Thhalv10011103m.g, Thhalv10011124m.g, Thhalv10011137m.g, Thhalv10011142m.g, Thhalv10011153m.g, Thhalv10011177m.g, Thhalv10011182m.g, Thhalv10011184m.g, Thhalv10011192m.g, Thhalv10011200m.g, Thhalv10011201m.g, Thhalv10011247m.g, Thhalv10011254m.g, Thhalv10011307m.g, Thhalv10011323m.g, Thhalv10011352m.g,
Thhalv10011369m.g, Thhalv10011375m.g, Thhalv10011410m.g, Thhalv10011529m.g, Thhalv10011556m.g, Thhalv10011579m.g, Thhalv10011584m.g, Thhalv10011635m.g, Thhalv10011644m.g, Thhalv10011663m.g, Thhalv10011668m.g, Thhalv10011677m.g, Thhalv10011774m.g, Thhalv10011834m.g, Thhalv10011840m.g, Thhalv10011857m.g, Thhalv10011876m.g, Thhalv10011901m.g, Thhalv10011957m.g, Thhalv10011985m.g, Thhalv10012000m.g, Thhalv10012014m.g, Thhalv10012074m.g, Thhalv10012105m.g, Thhalv10012131m.g,
Thhalv10012139m.g, Thhalv10012159m.g, Thhalv10012173m.g, Thhalv10012180m.g, Thhalv10012184m.g, Thhalv10012217m.g, Thhalv10012242m.g, Thhalv10012259m.g, Thhalv10012317m.g, Thhalv10012326m.g, Thhalv10012342m.g, Thhalv10012389m.g, Thhalv10012395m.g, Thhalv10012398m.g, Thhalv10012426m.g, Thhalv10012457m.g, Thhalv10012485m.g, Thhalv10012496m.g, Thhalv10012532m.g, Thhalv10012600m.g, Thhalv10012616m.g, Thhalv10012643m.g, Thhalv10012672m.g, Thhalv10012674m.g, Thhalv10012685m.g,
Thhalv10012707m.g, Thhalv10012754m.g, Thhalv10012775m.g, Thhalv10012791m.g, Thhalv10012812m.g, Thhalv10012836m.g, Thhalv10012841m.g, Thhalv10012854m.g, Thhalv10012860m.g, Thhalv10012904m.g, Thhalv10012910m.g, Thhalv10012929m.g, Thhalv10012940m.g, Thhalv10012943m.g, Thhalv10012984m.g, Thhalv10012985m.g, Thhalv10012992m.g, Thhalv10013014m.g, Thhalv10013016m.g, Thhalv10013019m.g, Thhalv10013042m.g, Thhalv10013044m.g, Thhalv10013057m.g, Thhalv10013087m.g, Thhalv10013179m.g,
Thhalv10013236m.g, Thhalv10013291m.g, Thhalv10013375m.g, Thhalv10013385m.g, Thhalv10013396m.g, Thhalv10013397m.g, Thhalv10013445m.g, Thhalv10013471m.g, Thhalv10013485m.g, Thhalv10013503m.g, Thhalv10013532m.g, Thhalv10013601m.g, Thhalv10013634m.g, Thhalv10013638m.g, Thhalv10013672m.g, Thhalv10013680m.g, Thhalv10013726m.g, Thhalv10013735m.g, Thhalv10013745m.g, Thhalv10013795m.g, Thhalv10013821m.g, Thhalv10013824m.g, Thhalv10013841m.g, Thhalv10013842m.g, Thhalv10013844m.g,
Thhalv10013913m.g, Thhalv10013920m.g, Thhalv10013921m.g, Thhalv10013923m.g, Thhalv10013983m.g, Thhalv10014005m.g, Thhalv10014006m.g, Thhalv10014054m.g, Thhalv10014118m.g, Thhalv10014122m.g, Thhalv10014126m.g, Thhalv10014144m.g, Thhalv10014183m.g, Thhalv10014188m.g, Thhalv10014252m.g, Thhalv10014259m.g, Thhalv10014351m.g, Thhalv10014356m.g, Thhalv10014385m.g, Thhalv10014406m.g, Thhalv10014415m.g, Thhalv10014456m.g, Thhalv10014482m.g, Thhalv10014506m.g, Thhalv10014510m.g,
Thhalv10014543m.g, Thhalv10014591m.g, Thhalv10014633m.g, Thhalv10014735m.g, Thhalv10014739m.g, Thhalv10014787m.g, Thhalv10014851m.g, Thhalv10014863m.g, Thhalv10014872m.g, Thhalv10014886m.g, Thhalv10014922m.g, Thhalv10014946m.g, Thhalv10015052m.g, Thhalv10015070m.g, Thhalv10015089m.g, Thhalv10015139m.g, Thhalv10015142m.g, Thhalv10015145m.g, Thhalv10015157m.g, Thhalv10015162m.g, Thhalv10015175m.g, Thhalv10015197m.g, Thhalv10015216m.g, Thhalv10015228m.g, Thhalv10015245m.g,
Thhalv10015295m.g, Thhalv10015296m.g, Thhalv10015329m.g, Thhalv10015331m.g, Thhalv10015333m.g, Thhalv10015348m.g, Thhalv10015353m.g, Thhalv10015354m.g, Thhalv10015375m.g, Thhalv10015378m.g, Thhalv10015398m.g, Thhalv10015413m.g, Thhalv10015422m.g, Thhalv10015443m.g, Thhalv10015451m.g, Thhalv10015466m.g, Thhalv10015486m.g, Thhalv10015492m.g, Thhalv10015495m.g, Thhalv10015535m.g, Thhalv10015545m.g, Thhalv10015563m.g, Thhalv10015571m.g, Thhalv10015592m.g, Thhalv10015607m.g,
Thhalv10015673m.g, Thhalv10015674m.g, Thhalv10015677m.g, Thhalv10015696m.g, Thhalv10015718m.g, Thhalv10015750m.g, Thhalv10015754m.g, Thhalv10015830m.g, Thhalv10015912m.g, Thhalv10015936m.g, Thhalv10015997m.g, Thhalv10016002m.g, Thhalv10016021m.g, Thhalv10016023m.g, Thhalv10016025m.g, Thhalv10016041m.g, Thhalv10016078m.g, Thhalv10016080m.g, Thhalv10016089m.g, Thhalv10016092m.g, Thhalv10016121m.g, Thhalv10016191m.g, Thhalv10016214m.g, Thhalv10016249m.g, Thhalv10016260m.g,
Thhalv10016264m.g, Thhalv10016308m.g, Thhalv10016331m.g, Thhalv10016400m.g, Thhalv10016419m.g, Thhalv10016439m.g, Thhalv10016444m.g, Thhalv10016462m.g, Thhalv10016511m.g, Thhalv10016524m.g, Thhalv10016548m.g, Thhalv10016558m.g, Thhalv10016566m.g, Thhalv10016585m.g, Thhalv10016593m.g, Thhalv10016692m.g, Thhalv10016718m.g, Thhalv10016722m.g, Thhalv10016728m.g, Thhalv10016733m.g, Thhalv10016737m.g, Thhalv10016751m.g, Thhalv10016836m.g, Thhalv10016840m.g, Thhalv10016898m.g,
Thhalv10016904m.g, Thhalv10016944m.g, Thhalv10016957m.g, Thhalv10017114m.g, Thhalv10017140m.g, Thhalv10017155m.g, Thhalv10017183m.g, Thhalv10017196m.g, Thhalv10017203m.g, Thhalv10017211m.g, Thhalv10017219m.g, Thhalv10017268m.g, Thhalv10017277m.g, Thhalv10017295m.g, Thhalv10017315m.g, Thhalv10017348m.g, Thhalv10017351m.g, Thhalv10017363m.g, Thhalv10017375m.g, Thhalv10017396m.g, Thhalv10017441m.g, Thhalv10017488m.g, Thhalv10017563m.g, Thhalv10017578m.g, Thhalv10017594m.g,
Thhalv10017641m.g, Thhalv10017660m.g, Thhalv10017712m.g, Thhalv10017725m.g, Thhalv10017829m.g, Thhalv10017834m.g, Thhalv10017843m.g, Thhalv10017855m.g, Thhalv10017859m.g, Thhalv10017866m.g, Thhalv10017867m.g, Thhalv10017881m.g, Thhalv10017896m.g, Thhalv10017899m.g, Thhalv10017917m.g, Thhalv10017959m.g, Thhalv10017973m.g, Thhalv10018001m.g, Thhalv10018006m.g, Thhalv10018059m.g, Thhalv10018126m.g, Thhalv10018152m.g, Thhalv10018159m.g, Thhalv10018168m.g, Thhalv10018191m.g,
Thhalv10018202m.g, Thhalv10018219m.g, Thhalv10018248m.g, Thhalv10018249m.g, Thhalv10018263m.g, Thhalv10018305m.g, Thhalv10018322m.g, Thhalv10018337m.g, Thhalv10018341m.g, Thhalv10018346m.g, Thhalv10018352m.g, Thhalv10018357m.g, Thhalv10018398m.g, Thhalv10018401m.g, Thhalv10018414m.g, Thhalv10018415m.g, Thhalv10018431m.g, Thhalv10018441m.g, Thhalv10018450m.g, Thhalv10018451m.g, Thhalv10018468m.g, Thhalv10018471m.g, Thhalv10018477m.g, Thhalv10018484m.g, Thhalv10018496m.g,
Thhalv10018504m.g, Thhalv10018521m.g, Thhalv10018538m.g, Thhalv10018559m.g, Thhalv10018565m.g, Thhalv10018585m.g, Thhalv10018636m.g, Thhalv10018674m.g, Thhalv10018691m.g, Thhalv10018695m.g, Thhalv10018706m.g, Thhalv10018708m.g, Thhalv10018712m.g, Thhalv10018729m.g, Thhalv10018743m.g, Thhalv10018763m.g, Thhalv10018781m.g, Thhalv10018847m.g, Thhalv10018850m.g, Thhalv10018910m.g, Thhalv10018988m.g, Thhalv10019012m.g, Thhalv10019039m.g, Thhalv10019076m.g, Thhalv10019111m.g,
Thhalv10019141m.g, Thhalv10019155m.g, Thhalv10019159m.g, Thhalv10019184m.g, Thhalv10019218m.g, Thhalv10019260m.g, Thhalv10019268m.g, Thhalv10019269m.g, Thhalv10019372m.g, Thhalv10019385m.g, Thhalv10019393m.g, Thhalv10019403m.g, Thhalv10019449m.g, Thhalv10019478m.g, Thhalv10019499m.g, Thhalv10019526m.g, Thhalv10019573m.g, Thhalv10019582m.g, Thhalv10019626m.g, Thhalv10019634m.g, Thhalv10019661m.g, Thhalv10019663m.g, Thhalv10019667m.g, Thhalv10019690m.g, Thhalv10019714m.g,
Thhalv10019717m.g, Thhalv10019722m.g, Thhalv10019730m.g, Thhalv10019775m.g, Thhalv10019798m.g, Thhalv10019856m.g, Thhalv10019926m.g, Thhalv10019947m.g, Thhalv10019949m.g, Thhalv10019959m.g, Thhalv10019978m.g, Thhalv10020008m.g, Thhalv10020009m.g, Thhalv10020035m.g, Thhalv10020079m.g, Thhalv10020080m.g, Thhalv10020086m.g, Thhalv10020094m.g, Thhalv10020099m.g, Thhalv10020101m.g, Thhalv10020114m.g, Thhalv10020155m.g, Thhalv10020196m.g, Thhalv10020237m.g, Thhalv10020247m.g,
Thhalv10020271m.g, Thhalv10020300m.g, Thhalv10020324m.g, Thhalv10020326m.g, Thhalv10020432m.g, Thhalv10020458m.g, Thhalv10020466m.g, Thhalv10020480m.g, Thhalv10020487m.g, Thhalv10020510m.g, Thhalv10020527m.g, Thhalv10020565m.g, Thhalv10020577m.g, Thhalv10020643m.g, Thhalv10020711m.g, Thhalv10020720m.g, Thhalv10020727m.g, Thhalv10020732m.g, Thhalv10020765m.g, Thhalv10020781m.g, Thhalv10020793m.g, Thhalv10020814m.g, Thhalv10020828m.g, Thhalv10020854m.g, Thhalv10020902m.g,
Thhalv10020987m.g, Thhalv10021001m.g, Thhalv10021004m.g, Thhalv10021009m.g, Thhalv10021013m.g, Thhalv10021017m.g, Thhalv10021028m.g, Thhalv10021060m.g, Thhalv10021071m.g, Thhalv10021092m.g, Thhalv10021103m.g, Thhalv10021148m.g, Thhalv10021153m.g, Thhalv10021201m.g, Thhalv10021279m.g, Thhalv10021293m.g, Thhalv10021294m.g, Thhalv10021328m.g, Thhalv10021367m.g, Thhalv10021399m.g, Thhalv10021422m.g, Thhalv10021458m.g, Thhalv10021482m.g, Thhalv10021494m.g, Thhalv10021502m.g,
Thhalv10021524m.g, Thhalv10021535m.g, Thhalv10021593m.g, Thhalv10021595m.g, Thhalv10021614m.g, Thhalv10021660m.g, Thhalv10021727m.g, Thhalv10021737m.g, Thhalv10021761m.g, Thhalv10021823m.g, Thhalv10021871m.g, Thhalv10021945m.g, Thhalv10021977m.g, Thhalv10021997m.g, Thhalv10022003m.g, Thhalv10022005m.g, Thhalv10022065m.g, Thhalv10022136m.g, Thhalv10022162m.g, Thhalv10022231m.g, Thhalv10022237m.g, Thhalv10022249m.g, Thhalv10022259m.g, Thhalv10022303m.g, Thhalv10022305m.g,
Thhalv10022318m.g, Thhalv10022359m.g, Thhalv10022375m.g, Thhalv10022383m.g, Thhalv10022485m.g, Thhalv10022519m.g, Thhalv10022579m.g, Thhalv10022660m.g, Thhalv10022673m.g, Thhalv10022691m.g, Thhalv10022704m.g, Thhalv10022727m.g, Thhalv10022818m.g, Thhalv10022822m.g, Thhalv10022842m.g, Thhalv10022848m.g, Thhalv10022854m.g, Thhalv10022868m.g, Thhalv10022872m.g, Thhalv10022878m.g, Thhalv10022890m.g, Thhalv10022899m.g, Thhalv10022909m.g, Thhalv10022913m.g, Thhalv10022939m.g,
Thhalv10022969m.g, Thhalv10022992m.g, Thhalv10023077m.g, Thhalv10023094m.g, Thhalv10023158m.g, Thhalv10023169m.g, Thhalv10023230m.g, Thhalv10023233m.g, Thhalv10023238m.g, Thhalv10023252m.g, Thhalv10023259m.g, Thhalv10023271m.g, Thhalv10023289m.g, Thhalv10023338m.g, Thhalv10023376m.g, Thhalv10023384m.g, Thhalv10023402m.g, Thhalv10023407m.g, Thhalv10023471m.g, Thhalv10023508m.g, Thhalv10023578m.g, Thhalv10023592m.g, Thhalv10023594m.g, Thhalv10023616m.g, Thhalv10023664m.g,
Thhalv10023665m.g, Thhalv10023666m.g, Thhalv10023668m.g, Thhalv10023672m.g, Thhalv10023729m.g, Thhalv10023731m.g, Thhalv10023763m.g, Thhalv10023791m.g, Thhalv10023829m.g, Thhalv10023839m.g, Thhalv10023868m.g, Thhalv10023878m.g, Thhalv10023907m.g, Thhalv10023947m.g, Thhalv10024010m.g, Thhalv10024038m.g, Thhalv10024043m.g, Thhalv10024049m.g, Thhalv10024053m.g, Thhalv10024108m.g, Thhalv10024119m.g, Thhalv10024167m.g, Thhalv10024210m.g, Thhalv10024212m.g, Thhalv10024219m.g,
Thhalv10024261m.g, Thhalv10024289m.g, Thhalv10024359m.g, Thhalv10024377m.g, Thhalv10024382m.g, Thhalv10024392m.g, Thhalv10024437m.g, Thhalv10024489m.g, Thhalv10024539m.g, Thhalv10024553m.g, Thhalv10024569m.g, Thhalv10024575m.g, Thhalv10024600m.g, Thhalv10024676m.g, Thhalv10024678m.g, Thhalv10024684m.g, Thhalv10024686m.g, Thhalv10024694m.g, Thhalv10024703m.g, Thhalv10024728m.g, Thhalv10024735m.g, Thhalv10024753m.g, Thhalv10024761m.g, Thhalv10024776m.g, Thhalv10024790m.g,
Thhalv10024820m.g, Thhalv10024888m.g, Thhalv10024895m.g, Thhalv10024914m.g, Thhalv10024952m.g, Thhalv10024970m.g, Thhalv10024981m.g, Thhalv10024988m.g, Thhalv10024996m.g, Thhalv10025010m.g, Thhalv10025024m.g, Thhalv10025026m.g, Thhalv10025072m.g, Thhalv10025121m.g, Thhalv10025129m.g, Thhalv10025174m.g, Thhalv10025184m.g, Thhalv10025208m.g, Thhalv10025214m.g, Thhalv10025226m.g, Thhalv10025229m.g, Thhalv10025278m.g, Thhalv10025360m.g, Thhalv10025379m.g, Thhalv10025421m.g,
Thhalv10025436m.g, Thhalv10025443m.g, Thhalv10025445m.g, Thhalv10025455m.g, Thhalv10025463m.g, Thhalv10025468m.g, Thhalv10025487m.g, Thhalv10025572m.g, Thhalv10025596m.g, Thhalv10025676m.g, Thhalv10025713m.g, Thhalv10025750m.g, Thhalv10025756m.g, Thhalv10025767m.g, Thhalv10025830m.g, Thhalv10025848m.g, Thhalv10025874m.g, Thhalv10025875m.g, Thhalv10025901m.g, Thhalv10026010m.g, Thhalv10026023m.g, Thhalv10026033m.g, Thhalv10026074m.g, Thhalv10026087m.g, Thhalv10026110m.g,
Thhalv10026116m.g, Thhalv10026122m.g, Thhalv10026132m.g, Thhalv10026164m.g, Thhalv10026175m.g, Thhalv10026198m.g, Thhalv10026248m.g, Thhalv10026292m.g, Thhalv10026344m.g, Thhalv10026348m.g, Thhalv10026353m.g, Thhalv10026489m.g, Thhalv10026521m.g, Thhalv10026522m.g, Thhalv10026589m.g, Thhalv10026604m.g, Thhalv10026628m.g, Thhalv10026775m.g, Thhalv10026829m.g, Thhalv10026899m.g, Thhalv10026906m.g, Thhalv10026928m.g, Thhalv10026936m.g, Thhalv10026966m.g, Thhalv10027005m.g,
Thhalv10027006m.g, Thhalv10027051m.g, Thhalv10027087m.g, Thhalv10027095m.g, Thhalv10027129m.g, Thhalv10027147m.g, Thhalv10027215m.g, Thhalv10027239m.g, Thhalv10027245m.g, Thhalv10027247m.g, Thhalv10027300m.g, Thhalv10027368m.g, Thhalv10027376m.g, Thhalv10027421m.g, Thhalv10027443m.g, Thhalv10027479m.g, Thhalv10027492m.g, Thhalv10027508m.g, Thhalv10027582m.g, Thhalv10027592m.g, Thhalv10027597m.g, Thhalv10027601m.g, Thhalv10027621m.g, Thhalv10027632m.g, Thhalv10027659m.g,
Thhalv10027690m.g, Thhalv10027703m.g, Thhalv10027712m.g, Thhalv10027732m.g, Thhalv10027765m.g, Thhalv10027779m.g, Thhalv10027784m.g, Thhalv10027785m.g, Thhalv10027821m.g, Thhalv10027848m.g, Thhalv10027871m.g, Thhalv10027878m.g, Thhalv10027976m.g, Thhalv10027981m.g, Thhalv10027988m.g, Thhalv10027991m.g, Thhalv10028003m.g, Thhalv10028009m.g, Thhalv10028031m.g, Thhalv10028039m.g, Thhalv10028136m.g, Thhalv10028140m.g, Thhalv10028166m.g, Thhalv10028176m.g, Thhalv10028185m.g,
Thhalv10028210m.g, Thhalv10028252m.g, Thhalv10028269m.g, Thhalv10028348m.g, Thhalv10028386m.g, Thhalv10028397m.g, Thhalv10028453m.g, Thhalv10028459m.g, Thhalv10028548m.g, Thhalv10028553m.g, Thhalv10028571m.g, Thhalv10028574m.g, Thhalv10028610m.g, Thhalv10028635m.g, Thhalv10028639m.g, Thhalv10028668m.g, Thhalv10028690m.g, Thhalv10028717m.g, Thhalv10028721m.g, Thhalv10028722m.g, Thhalv10028740m.g, Thhalv10028755m.g, Thhalv10028759m.g, Thhalv10028766m.g, Thhalv10028784m.g,
Thhalv10028795m.g, Thhalv10028830m.g, Thhalv10028844m.g, Thhalv10028846m.g, Thhalv10028847m.g, Thhalv10028861m.g, Thhalv10028879m.g, Thhalv10028894m.g, Thhalv10028897m.g, Thhalv10028960m.g, Thhalv10028973m.g, Thhalv10029000m.g, Thhalv10029013m.g, Thhalv10029020m.g, Thhalv10029026m.g, Thhalv10029035m.g, Thhalv10029039m.g, Thhalv10029075m.g, Thhalv10029085m.g, Thhalv10029181m.g, Thhalv10029220m.g, Thhalv10029233m.g, Thhalv10029253m.g, Thhalv10029271m.g, Thhalv10029284m.g,
Thhalv10029363m.g, Thhalv10029366m.g, Thhalv10029380m.g, Thhalv10029387m.g, Thhalv10029409m.g, Thhalv10029416m.g, Thhalv10029417m.g, Thhalv10029427m.g, Thhalv10029436m.g, Thhalv10029446m.g, Thhalv10029483m.g, Thhalv10029523m.g, Thhalv10029525m.g
